Organism: Bifidobacterium breve 689b
Source: Bifidobacterium_breve_689b_PGDB PathoLogic 1.0 (computationally predicted pathway/genome database)

Reaction steps:
1. GTP + 2 hydroxyl radical => 8-oxo-GTP + H2O (spontaneous)
2. 8-oxo-GTP + H2O => H+ + 8-oxo-GMP + diphosphate (EC 3.6.1)
   no enzyme is linked to this step in the database
3. dGTP + 2 hydroxyl radical => 8-oxo-dGTP + H2O (spontaneous)
4. 8-oxo-dGTP + H2O => H+ + 8-oxo-dGMP + diphosphate (EC 3.6.1.55)
   enzyme: putative 8-oxo-dGTP diphosphatase 1, encoded by mutT1 (KFKCNJGC_01841)
   enzyme: Putative 8-oxo-dGTP diphosphatase 2, encoded by mutT2 (KFKCNJGC_00075)

Genes (2): mutT1, mutT2

Pathway name: 8-oxo-(d)GTP detoxification I

Identifier: PWY-6502
Synonyms: oxidized GTP and dGTP detoxification I; oxidized guanosine triphosphate and deoxyguanosine triphosphate detoxification I; 8-oxo-7,8-dihydro-guanosine-triphosphate and 8-oxo-7,8-dihydro-deoxyguanosine-triphosphate I
Pathway class: 8-oxo-GTP and 8-oxo-dGTP Detoxification; Metabolic Clusters
Linked pathways: dGTP -> superpathway of guanosine nucleotides de novo biosynthesis II; GTP -> superpathway of guanosine nucleotides de novo biosynthesis II
Evidence: computational
